# Protein modification > phosphorylation > TKL protein kinase superfamily > receptor-like protein kinase (RLCK-VI)

Organism: Oryza sativa ssp. indica
Source: MapMan bin assignment (PLAZA 5.0)

Genes assigned to this bin (8):
OsR498G0305548400.01, OsR498G0307344800.01, OsR498G0409406500.01, OsR498G0613121100.01, OsR498G0613227500.01, OsR498G0815539600.01, OsR498G1119551000.01, OsR498G1221046200.01

Identifier: 18.4.1.36
Parent bin: Protein modification > phosphorylation > TKL protein kinase superfamily
